Gluconeogenesis in Prauserella shujinwangii

Class: Carbohydrate biosynthesis. Proteins placed by automatic annotation (unreviewed entries).

Member: phosphoenolpyruvate carboxykinase (GTP) (EC 4.1.1.32). Genes: pckG (B0I33_105214, A0A2T0LUY0)
  oxaloacetate + GTP = phosphoenolpyruvate + GDP + CO2 [RHEA:10388]
Member: fructose-bisphosphatase (EC 3.1.3.11). Genes: B0I33_10321 (A0A2T0LXZ9)
  beta-D-fructose 1,6-bisphosphate + H2O = beta-D-fructose 6-phosphate + phosphate [RHEA:11064]
Member: triose-phosphate isomerase (EC 5.3.1.1). Genes: tpiA (B0I33_108191, A0A2T0LRF0)
  D-glyceraldehyde 3-phosphate = dihydroxyacetone phosphate [RHEA:18585]
Member: pyruvate carboxylase (EC 6.4.1.1). Genes: B0I33_104141 (A0A2T0LWB8)
  hydrogencarbonate + pyruvate + ATP = oxaloacetate + ADP + phosphate + H(+) [RHEA:20844]
